A KEGG organism pathway
Organism: Skermania pinensis (Prokaryotes > Bacteria > Actinomycetota > Skermania)
Derived from the reference map by orthology, which does not show that the pathway is active here.

Reactions
* Homogentisate => 4-Maleylacetoacetate. Homogentisate + Oxygen <=> 4-Maleylacetoacetate (R02519, EC 1.13.11.5). Catalysed by homogentisate 1,2-dioxygenase: KV203_02790, KV203_11955.
* Acrylamide => Acrylic acid. Acrylic acid + Ammonia <=> Acrylamide + H2O (R05551, EC 3.5.1.4). Catalysed by amidase: KV203_06190, KV203_10520.
* 2-Phenylacetamide => Phenylacetic acid. 2-Phenylacetamide + H2O <=> Phenylacetic acid + Ammonia (R02540, EC 3.5.1.4). Catalysed by amidase: KV203_06190, KV203_10520.

Compounds on the reference map, across all species
Fumarate; Acetoacetate; (S)-Lactate; Acrylic acid; Homogentisate; 2-Hydroxy-2,4-pentadienoate; Phenylacetaldehyde; Lactoyl-CoA; Propenoyl-CoA; 4-Maleylacetoacetate; 4-Fumarylacetoacetate; Acrylamide; Acrylonitrile; 2-Phenylacetamide; 3-Hydroxyphenylacetate; 2-Hydroxyphenylacetate; Styrene; Styrene-cis-2,3-dihydrodiol; 3-Vinylcatechol; Phenylacetic acid; 2-Hydroxy-6-oxoocta-2,4,7-trienoate; Phenylacetonitrile; (Z)-Phenylacetaldehyde oxime; (S)-2-Phenyloxirane

Name of this pathway: Styrene degradation - Skermania pinensis
KEGG pathway spin00643
Class: Metabolism > Xenobiotics biodegradation and metabolism

Related pathways
* Citrate cycle (TCA cycle); Phenylalanine metabolism; Benzoate degradation; Pyruvate metabolism; Propanoate metabolism
